# Mucin type O-glycan biosynthesis - Capricornis sumatraensis (Sumatran serow)
KEGG pathway csum00512
Organism: Capricornis sumatraensis (Sumatran serow) (Eukaryotes > Animals > Mammals > Artiodactyla)
Derived from the reference map by orthology, which does not show that the pathway is active here.
Class: Metabolism > Glycan biosynthesis and metabolism

O-glycans are a class of glycans that modify serine or threonine residues of proteins. Biosynthesis of O-glycans starts from the transfer of N-acetylgalactosamine (GalNAc) to serine or threonine. The first GalNAc may be extended with sugars including galactose, N-acetylglucosamine, fucose, or sialic acid, but not mannose, glucose, or xylose. Depending on the sugars added, there are four common O-glycan core structures, cores 1 through 4, and an additional four, cores 5 though 8. Mucins are highly O-glycosylated glycoproteins ubiquitous in mucous secretions on cell surfaces and in body fluids. Mucin O-glycans can be branched, and many sugars or groups of sugars are antigenic. Important modifications of mucin O-glycans include O-acetylation of sialic acid and O-sulfation of galactose and N-acetylglucosamine.

O-glycan biosynthesis, mucin type core (module M00056, complete in this genome)
1. [Protein]-L-serine + UDP-N-acetyl-D-galactosamine => Tn antigen. UDP-N-acetyl-D-galactosamine + [Protein]-L-serine <=> UDP + Tn antigen (R05907, EC 2.4.1.41). Catalysed by polypeptide N-acetylgalactosaminyltransferase: GALNT16 (138072915), GALNT13 (138076035), GALNT3 (138076435), GALNT17 (138076591), GALNT5 (138077079), GALNT4 (138077946), GALNT6 (138078494), GALNT8 (138078786), GALNTL5 (138080016), GALNT11 (138080292), GALNT7 (138080995), GALNT12 (138081298), GALNTL6 (138081374), GALNT14 (138081406), GALNT10 (138086063), GALNT2 (138086936), GALNT15 (138089767), GALNT18 (138092616), GALNT9 (138093945), 138094499, GALNT1 (138097411).
2. Tn antigen => Thomsen-Friedenreich antigen. UDP-D-galactose + Tn antigen <=> UDP + Thomsen-Friedenreich antigen (R05908, EC 2.4.1.122). Catalysed by glycoprotein-N-acetylgalactosamine 3-beta-galactosyltransferase: C1GALT1 (138079828); C1GALT1-specific chaperone 1: C1GALT1C1 (138071206), 138090439, C1GALT1C1L (138090627).
3. Thomsen-Friedenreich antigen => (Gal)1 (GalNAc)1 (GlcNAc)1 (Ser/Thr)1. UDP-N-acetyl-D-glucosamine + Thomsen-Friedenreich antigen <=> UDP + G00025 (R05912, EC 2.4.1.102). Catalysed by beta-1,3-galactosyl-O-glycosyl-glycoprotein beta-1,6-N-acetylglucosaminyltransferase: GCNT1 (138081487); N-acetylglucosaminyltransferase 3, mucin type: GCNT3 (138073596); beta-1,6-N-acetylglucosaminyltransferase 4: GCNT4 (138074371).
4. From the product of step 1: Tn antigen => (GalNAc)1 (GlcNAc)1 (Ser/Thr)1. UDP-N-acetyl-D-glucosamine + Tn antigen <=> UDP + G00028 (R05909, EC 2.4.1.147). Catalysed by acetylgalactosaminyl-O-glycosyl-glycoprotein beta-1,3-N-acetylglucosaminyltransferase: B3GNT6 (138093286).
5. (GalNAc)1 (GlcNAc)1 (Ser/Thr)1 => (GalNAc)1 (GlcNAc)2 (Ser/Thr)1. UDP-N-acetyl-D-glucosamine + G00028 <=> UDP + G00029 (R05915, EC 2.4.1.148). Catalysed by N-acetylglucosaminyltransferase 3, mucin type: GCNT3.
6. From the product of step 1: Tn antigen => (GalNAc)1 (GlcNAc)1 (Ser/Thr)1. UDP-N-acetyl-D-glucosamine + Tn antigen <=> UDP + G00031 (R05910, EC 2.4.1.102). Catalysed by beta-1,3-galactosyl-O-glycosyl-glycoprotein beta-1,6-N-acetylglucosaminyltransferase: GCNT1.

Further reactions
  Tn antigen => Sialyl-Tn antigen. CMP-N-acetylneuraminate + Tn antigen <=> CMP + Sialyl-Tn antigen (R05911, EC 2.4.3.3). Catalysed by alpha-N-acetylgalactosaminide alpha-2,6-sialyltransferase (sialyltransferase 7A): ST6GALNAC1 (138083692).
  Thomsen-Friedenreich antigen => Sialyl T antigen. CMP-N-acetylneuraminate + Thomsen-Friedenreich antigen <=> CMP + Sialyl T antigen (R05913, EC 2.4.3.4). Catalysed by beta-galactoside alpha-2,3-sialyltransferase (sialyltransferase 4A): ST3GAL1 (138088238); beta-galactoside alpha-2,3-sialyltransferase (sialyltransferase 4B): ST3GAL2 (138095883).
  Sialyl T antigen => (Gal)1 (GalNAc)1 (Neu5Ac)2 (Ser/Thr)1. CMP-N-acetylneuraminate + Sialyl T antigen <=> CMP + G00027 (R05914, EC 2.4.3.3, 2.4.3.7). Catalysed by N-acetylgalactosaminide alpha-2,6-sialyltransferase (sialyltransferase 7C): ST6GALNAC3 (138073816); N-acetylgalactosaminide alpha-2,6-sialyltransferase (sialyltransferase 7D): ST6GALNAC4 (138083278); alpha-N-acetylgalactosaminide alpha-2,6-sialyltransferase (sialyltransferase 7A): ST6GALNAC1; alpha-N-acetylgalactosaminide alpha-2,6-sialyltransferase (sialyltransferase 7B): ST6GALNAC2 (138083466).
  Thomsen-Friedenreich antigen => (Gal)1 (GalNAc)1 (Neu5Ac)1 (Ser/Thr)1. CMP-N-acetylneuraminate + Thomsen-Friedenreich antigen <=> CMP + G10794 (R12704, EC 2.4.3.3). Catalysed by alpha-N-acetylgalactosaminide alpha-2,6-sialyltransferase (sialyltransferase 7A): ST6GALNAC1; alpha-N-acetylgalactosaminide alpha-2,6-sialyltransferase (sialyltransferase 7B): ST6GALNAC2.
  (GalNAc)1 (GlcNAc)1 (Ser/Thr)1 => (Gal)1 (GalNAc)1 (GlcNAc)1 (Ser/Thr)1. UDP-D-galactose + G00031 <=> UDP + G00032 (R07628, EC 2.4.1.-). Catalysed by beta-1,4-galactosyltransferase 5: B4GALT5 (138091353).

Modules complete in this genome
  O-glycan biosynthesis, mucin type core (M00056)
